A KEGG organism pathway
Organism: Tenacibaculum todarodis (Prokaryotes > Bacteria > Bacteroidota > Tenacibaculum)
The steps and any description are KEGG's general ones. This genome's genes are matched to them by orthology.
Only part of this genome's gene assignments is listed here.

Reaction sequence 1:
Step 1: Dimethylallyl diphosphate + Isopentenyl diphosphate => Geranyl diphosphate. Dimethylallyl diphosphate + Isopentenyl diphosphate <=> Diphosphate + Geranyl diphosphate (R01658, EC 2.5.1.1). Catalysed by geranylgeranyl diphosphate synthase, type II: LPB136_12445.
Step 2: Geranyl diphosphate + Isopentenyl diphosphate => trans,trans-Farnesyl diphosphate. Geranyl diphosphate + Isopentenyl diphosphate <=> Diphosphate + trans,trans-Farnesyl diphosphate (R02003, EC 2.5.1.10). Catalysed by geranylgeranyl diphosphate synthase, type II: LPB136_12445.
Step 3: trans,trans-Farnesyl diphosphate + Isopentenyl diphosphate => Geranylgeranyl diphosphate. trans,trans-Farnesyl diphosphate + Isopentenyl diphosphate <=> Diphosphate + Geranylgeranyl diphosphate (R02061, EC 2.5.1.29). Catalysed by geranylgeranyl diphosphate synthase, type II: LPB136_12445.

Reaction sequence 2 (genes listed for only part of it):
Step 1: Acetyl-CoA <=> Acetoacetyl-CoA. 2 Acetyl-CoA <=> CoA + Acetoacetyl-CoA (R00238, EC 2.3.1.9). Catalysed by acetyl-CoA C-acetyltransferase: LPB136_01365.
Step 2: Acetoacetyl-CoA + Acetyl-CoA => (S)-3-Hydroxy-3-methylglutaryl-CoA. Reaction R01978.
Step 3: (S)-3-Hydroxy-3-methylglutaryl-CoA => (R)-Mevalonate. Reaction R02082.
Step 4: (R)-Mevalonate => (R)-5-Phosphomevalonate. ATP + (R)-Mevalonate <=> ADP + (R)-5-Phosphomevalonate (R02245, EC 2.7.1.36). Catalysed by mevalonate kinase: LPB136_13255.
Step 5: (R)-5-Phosphomevalonate => (R)-5-Diphosphomevalonate. Reaction R03245.
Step 6: (R)-5-Diphosphomevalonate => Isopentenyl diphosphate. ATP + (R)-5-Diphosphomevalonate <=> ADP + Orthophosphate + Isopentenyl diphosphate + CO2 (R01121, EC 4.1.1.33). Catalysed by diphosphomevalonate decarboxylase: LPB136_13245.
Step 7: Isopentenyl diphosphate <=> Dimethylallyl diphosphate (R01123, EC 5.3.3.2). Catalysed by isopentenyl-diphosphate Delta-isomerase: LPB136_02110, LPB136_04475.

Further reactions:
* (S)-3-Hydroxy-3-methylglutaryl-CoA <=> (R)-Mevalonate. (R)-Mevalonate + CoA + 2 NAD+ <=> (S)-3-Hydroxy-3-methylglutaryl-CoA + 2 NADH + 2 H+ (R02081, EC 1.1.1.88). Catalysed by hydroxymethylglutaryl-CoA reductase: LPB136_08175.
* D-Glyceraldehyde 3-phosphate + Pyruvate <=> 1-Deoxy-D-xylulose 5-phosphate. Pyruvate + D-Glyceraldehyde 3-phosphate <=> 1-Deoxy-D-xylulose 5-phosphate + CO2 (R05636, EC 2.2.1.7). Catalysed by 1-deoxy-D-xylulose-5-phosphate synthase: LPB136_11630.
* trans,trans-Farnesyl diphosphate => di-trans,poly-cis-Undecaprenyl diphosphate. trans,trans-Farnesyl diphosphate + 8 Isopentenyl diphosphate <=> di-trans,poly-cis-Undecaprenyl diphosphate + 8 Diphosphate (R06447, EC 2.5.1.31). Catalysed by undecaprenyl diphosphate synthase: LPB136_08840.
* trans,trans-Farnesyl diphosphate => all-trans-Octaprenyl diphosphate. trans,trans-Farnesyl diphosphate + 5 Isopentenyl diphosphate <=> all-trans-Octaprenyl diphosphate + 5 Diphosphate (R09248, EC 2.5.1.90). Catalysed by octaprenyl-diphosphate synthase: LPB136_08290.

Name of this pathway: Terpenoid backbone biosynthesis - Tenacibaculum todarodis
KEGG pathway ten00900
Class: Metabolism > Metabolism of terpenoids and polyketides

Modules complete in this genome:
* C10-C20 isoprenoid biosynthesis, bacteria (M00364)
